Organism: Cellulosilyticum lentocellum DSM 5427, genome GCF_000178835.2 (Clostridia); 2 of 11 orthologous groups of one pathway present.

- GntF, Gluconate kinase (COG1070; EC 2.7.1.12): CLOLE_RS00185 (WP_013655088.1, 513 aa), CLOLE_RS02755 (WP_013655542.1, 531 aa)
- GckA, Glycerate 2-kinase (COG2379; EC 2.7.1.165): CLOLE_RS01505 (WP_013655309.1, 410 aa)
Not found in this genome: Gdh (COG1063), Gld (COG2303), Gnl (COG3386), GntK (COG3265), Gad (COG4948), CutA (COG1529), CutB (COG1319), CutC (COG2080), GarK (COG1929)

Pathway or system: Non-phosphorylated Entner-Doudoroff pathway.
